# Peroxisome - Streptomyces solicathayae
KEGG pathway ssli04146
Organism: Streptomyces solicathayae (Prokaryotes > Bacteria > Actinomycetota > Streptomyces)
The steps and any description are KEGG's general ones. This genome's genes are matched to them by orthology.
Only part of this genome's gene assignments is listed here.
Class: Cellular Processes > Transport and catabolism

Genes:
R2D22_03570: FAD-binding oxidoreductase [K00803; EC 2.5.1.26]
R2D22_34395: acyl-CoA synthetase [K01897; EC 6.2.1.3]
nudC (R2D22_12605): NAD+ diphosphatase [K03426; EC 3.6.1.22]
R2D22_07580: catalase [K03781; EC 1.11.1.6]
